One subsystem of AGORA2 Bacillus velezensis AS433, a genome-scale metabolic model of Bacillus velezensis AS433, version 2.01: 144 reactions and 28 genes (part 2 of 2).

reaction | equation | compartment | EC | gene rule | PMID
14-methyl-3-oxo-pentadecanoyl-ACPNADP+ oxidoreductase | 14-methyl-3-oxo-pentadecanoyl-ACP + H+ + NADPH <=> 14-methyl-3-hydroxy-pentadecanoyl-ACP + NADP+ | cytosol | 1.1.1.100 | Bacillus_velezensis_AS433__.RAST.CDS.3097 or Bacillus_velezensis_AS433__.RAST.CDS.2823 or Bacillus_velezensis_AS433__.RAST.CDS.3696 or Bacillus_velezensis_AS433__.RAST.CDS.1678 or Bacillus_velezensis_AS433__.RAST.CDS.3700 or Bacillus_velezensis_AS433__.RAST.CDS.2001 or Bacillus_velezensis_AS433__.RAST.CDS.699 or Bacillus_velezensis_AS433__.RAST.CDS.2356 | -
12-methyl-trans-tridec-2-enoyl-ACPNAD+ oxidoreductase (A-specific) | 12-methyl-trans-tridec-2-enoyl-ACP + H+ + NADH => 12-methyl-tridecanoyl-ACP + NAD+ | cytosol | 1.3.1.9 | Bacillus_velezensis_AS433__.RAST.CDS.1179 | -
enoyl-[acyl-carrier-protein] reductase (NADH) (n-C14:0) | H+ + NADH + trans-Tetradec-2-enoyl-[acyl-carrier protein] => Myristoyl-ACP (n-C14:0ACP) + NAD+ | cytosol | 1.3.1.9 | Bacillus_velezensis_AS433__.RAST.CDS.1179 | -
3-oxoacyl-[acyl-carrier-protein] synthase (n-C16:0) | H+ + Malonyl-[acyl-carrier protein] + Myristoyl-ACP (n-C14:0ACP) => 3-Oxohexadecanoyl-[acyl-carrier protein] + acyl carrier protein + CO2 | cytosol | 2.3.1.41 | (Bacillus_velezensis_AS433__.RAST.CDS.697 or Bacillus_velezensis_AS433__.RAST.CDS.1139 or Bacillus_velezensis_AS433__.RAST.CDS.578) and (Bacillus_velezensis_AS433__.RAST.CDS.1138 or Bacillus_velezensis_AS433__.RAST.CDS.1037) | -
3-oxoacyl-[acyl-carrier-protein] reductase (n-C16:0) | 3-Oxohexadecanoyl-[acyl-carrier protein] + H+ + NADPH <=> R-3-hydroxypalmitoyl-[acyl-carrier protein] + NADP+ | cytosol | 1.1.1.100 | Bacillus_velezensis_AS433__.RAST.CDS.3696 or Bacillus_velezensis_AS433__.RAST.CDS.1678 or Bacillus_velezensis_AS433__.RAST.CDS.3097 or Bacillus_velezensis_AS433__.RAST.CDS.2823 or Bacillus_velezensis_AS433__.RAST.CDS.2001 or Bacillus_velezensis_AS433__.RAST.CDS.2356 or Bacillus_velezensis_AS433__.RAST.CDS.699 or Bacillus_velezensis_AS433__.RAST.CDS.3700 | -
enoyl-[acyl-carrier-protein] reductase (NADPH) (n-C14:0) | H+ + NADPH + trans-Tetradec-2-enoyl-[acyl-carrier protein] => Myristoyl-ACP (n-C14:0ACP) + NADP+ | cytosol | 1.3.1.10 | Bacillus_velezensis_AS433__.RAST.CDS.873 | -
14mtpentdec2eACP[c][e]:nad[c]P+ oxidoreductase (A-specific) | 14-methyl-trans-pentadec-2-enoyl-ACP + H+ + NADPH => 14-methyl-pentadecanoyl-ACP + NADP+ | cytosol | 1.3.1.10 | Bacillus_velezensis_AS433__.RAST.CDS.873 | -
14-methyl-trans-pentadec-2-enoyl-ACPNAD+ oxidoreductase (A-specific) | 14-methyl-trans-pentadec-2-enoyl-ACP + H+ + NADH => 14-methyl-pentadecanoyl-ACP + NAD+ | cytosol | 1.3.1.9 | Bacillus_velezensis_AS433__.RAST.CDS.1179 | -
enoyl-[acyl-carrier-protein] reductase (NADH) (n-C16:0) | H+ + NADH + trans-Hexadec-2-enoyl-[acyl-carrier protein] => NAD+ + Palmitoyl-ACP (n-C16:0ACP) | cytosol | 1.3.1.9 | Bacillus_velezensis_AS433__.RAST.CDS.1179 | -
3-oxoacyl-[acyl-carrier-protein] synthase (n-C18:0) | H+ + Malonyl-[acyl-carrier protein] + Palmitoyl-ACP (n-C16:0ACP) => 3-Oxooctadecanoyl-[acyl-carrier protein] + acyl carrier protein + CO2 | cytosol | 2.3.1.41 | (Bacillus_velezensis_AS433__.RAST.CDS.697 or Bacillus_velezensis_AS433__.RAST.CDS.578 or Bacillus_velezensis_AS433__.RAST.CDS.1139) and (Bacillus_velezensis_AS433__.RAST.CDS.1037 or Bacillus_velezensis_AS433__.RAST.CDS.1138) | -
3-oxoacyl-[acyl-carrier-protein] reductase (n-C18:0) | 3-Oxooctadecanoyl-[acyl-carrier protein] + H+ + NADPH <=> (R)-3-Hydroxyoctadecanoyl-[acyl-carrier protein] + NADP+ | cytosol | 1.1.1.100 | Bacillus_velezensis_AS433__.RAST.CDS.3700 or Bacillus_velezensis_AS433__.RAST.CDS.2356 or Bacillus_velezensis_AS433__.RAST.CDS.699 or Bacillus_velezensis_AS433__.RAST.CDS.2001 or Bacillus_velezensis_AS433__.RAST.CDS.2823 or Bacillus_velezensis_AS433__.RAST.CDS.3097 or Bacillus_velezensis_AS433__.RAST.CDS.1678 or Bacillus_velezensis_AS433__.RAST.CDS.3696 | -
enoyl-[acyl-carrier-protein] reductase (NADPH) (n-C16:0) | H+ + NADPH + trans-Hexadec-2-enoyl-[acyl-carrier protein] => NADP+ + Palmitoyl-ACP (n-C16:0ACP) | cytosol | 1.3.1.10 | Bacillus_velezensis_AS433__.RAST.CDS.873 | -
enoyl-[acyl-carrier-protein] reductase (NADH) (n-C18:0) | H+ + NADH + trans-octadec-2-enoyl-[acyl-carrier protein] => NAD+ + Octadecanoyl-ACP (n-C18:0ACP) | cytosol | 1.3.1.9 | Bacillus_velezensis_AS433__.RAST.CDS.1179 | -
enoyl-[acyl-carrier-protein] reductase (NADPH) (n-C18:0) | H+ + NADPH + trans-octadec-2-enoyl-[acyl-carrier protein] => NADP+ + Octadecanoyl-ACP (n-C18:0ACP) | cytosol | 1.3.1.10 | Bacillus_velezensis_AS433__.RAST.CDS.873 | -
enoyl-[acyl-carrier-protein] reductase (NADH) (n-C4:0) | But-2-enoyl-[acyl-carrier protein] + H+ + NADH => Butyryl-ACP (n-C4:0ACP) + NAD+ | cytosol | 1.3.1.9 | Bacillus_velezensis_AS433__.RAST.CDS.1179 | -
3-oxoacyl-[acyl-carrier-protein] synthase (n-C6:0) | Butyryl-ACP (n-C4:0ACP) + H+ + Malonyl-[acyl-carrier protein] => 3-Oxohexanoyl-[acyl-carrier protein] + acyl carrier protein + CO2 | cytosol | 2.3.1.41 | (Bacillus_velezensis_AS433__.RAST.CDS.1037 or Bacillus_velezensis_AS433__.RAST.CDS.1138) and (Bacillus_velezensis_AS433__.RAST.CDS.697 or Bacillus_velezensis_AS433__.RAST.CDS.1139 or Bacillus_velezensis_AS433__.RAST.CDS.578) | -
3-oxoacyl-[acyl-carrier-protein] reductase (n-C6:0) | 3-Oxohexanoyl-[acyl-carrier protein] + H+ + NADPH <=> (R)-3-Hydroxyhexanoyl-[acyl-carrier protein] + NADP+ | cytosol | 1.1.1.100 | Bacillus_velezensis_AS433__.RAST.CDS.2823 or Bacillus_velezensis_AS433__.RAST.CDS.3097 or Bacillus_velezensis_AS433__.RAST.CDS.3696 or Bacillus_velezensis_AS433__.RAST.CDS.1678 or Bacillus_velezensis_AS433__.RAST.CDS.3700 or Bacillus_velezensis_AS433__.RAST.CDS.699 or Bacillus_velezensis_AS433__.RAST.CDS.2356 or Bacillus_velezensis_AS433__.RAST.CDS.2001 | -
enoyl-[acyl-carrier-protein] reductase (NADPH) (n-C4:0) | But-2-enoyl-[acyl-carrier protein] + H+ + NADPH => Butyryl-ACP (n-C4:0ACP) + NADP+ | cytosol | 1.3.1.10 | Bacillus_velezensis_AS433__.RAST.CDS.873 | -
4mtpent2eACP[c][e]:nad[c]P+ oxidoreductase (A-specific) | 4-methyl-trans-pent-2-enoyl-ACP + H+ + NADPH => 4-methyl-pentanoyl-ACP + NADP+ | cytosol | 1.3.1.10 | Bacillus_velezensis_AS433__.RAST.CDS.873 | -
4-methyl-pentanoyl-ACPmalonyl-[acyl-carrier-protein] C-acyltransferase (decarboxylating) | 4-methyl-pentanoyl-ACP + H+ + Malonyl-[acyl-carrier protein] => 6-methyl-3-oxo-heptanoyl-ACP + acyl carrier protein + CO2 | cytosol | 2.3.1.41 | (Bacillus_velezensis_AS433__.RAST.CDS.1139 or Bacillus_velezensis_AS433__.RAST.CDS.578 or Bacillus_velezensis_AS433__.RAST.CDS.697) and (Bacillus_velezensis_AS433__.RAST.CDS.1138 or Bacillus_velezensis_AS433__.RAST.CDS.1037) | -
6-methyl-3-oxo-heptanoyl-ACPNADP+ oxidoreductase | 6-methyl-3-oxo-heptanoyl-ACP + H+ + NADPH <=> 6-methyl-3-hydroxy-heptanoyl-ACP + NADP+ | cytosol | 1.1.1.100 | Bacillus_velezensis_AS433__.RAST.CDS.2001 or Bacillus_velezensis_AS433__.RAST.CDS.699 or Bacillus_velezensis_AS433__.RAST.CDS.2356 or Bacillus_velezensis_AS433__.RAST.CDS.3700 or Bacillus_velezensis_AS433__.RAST.CDS.1678 or Bacillus_velezensis_AS433__.RAST.CDS.3696 or Bacillus_velezensis_AS433__.RAST.CDS.3097 or Bacillus_velezensis_AS433__.RAST.CDS.2823 | -
4-methyl-trans-pent-2-enoyl-ACPNAD+ oxidoreductase (A-specific) | 4-methyl-trans-pent-2-enoyl-ACP + H+ + NADH => 4-methyl-pentanoyl-ACP + NAD+ | cytosol | 1.3.1.9 | Bacillus_velezensis_AS433__.RAST.CDS.1179 | -
enoyl-[acyl-carrier-protein] reductase (NADH) (n-C6:0) | H+ + NADH + trans-Hex-2-enoyl-[acyl-carrier protein] => Hexanoyl-ACP (n-C6:0ACP) + NAD+ | cytosol | 1.3.1.9 | Bacillus_velezensis_AS433__.RAST.CDS.1179 | -
3-oxoacyl-[acyl-carrier-protein] synthase (n-C8:0) | H+ + Hexanoyl-ACP (n-C6:0ACP) + Malonyl-[acyl-carrier protein] => 3-Oxooctanoyl-[acyl-carrier protein] + acyl carrier protein + CO2 | cytosol | 2.3.1.41 | (Bacillus_velezensis_AS433__.RAST.CDS.1138 or Bacillus_velezensis_AS433__.RAST.CDS.1037) and (Bacillus_velezensis_AS433__.RAST.CDS.697 or Bacillus_velezensis_AS433__.RAST.CDS.578 or Bacillus_velezensis_AS433__.RAST.CDS.1139) | -
3-oxoacyl-[acyl-carrier-protein] reductase (n-C8:0) | 3-Oxooctanoyl-[acyl-carrier protein] + H+ + NADPH <=> (R)-3-Hydroxyoctanoyl-[acyl-carrier protein] + NADP+ | cytosol | 1.1.1.100 | Bacillus_velezensis_AS433__.RAST.CDS.2823 or Bacillus_velezensis_AS433__.RAST.CDS.3097 or Bacillus_velezensis_AS433__.RAST.CDS.3696 or Bacillus_velezensis_AS433__.RAST.CDS.1678 or Bacillus_velezensis_AS433__.RAST.CDS.3700 or Bacillus_velezensis_AS433__.RAST.CDS.699 or Bacillus_velezensis_AS433__.RAST.CDS.2356 or Bacillus_velezensis_AS433__.RAST.CDS.2001 | -
enoyl-[acyl-carrier-protein] reductase (NADPH) (n-C6:0) | H+ + NADPH + trans-Hex-2-enoyl-[acyl-carrier protein] => Hexanoyl-ACP (n-C6:0ACP) + NADP+ | cytosol | 1.3.1.10 | Bacillus_velezensis_AS433__.RAST.CDS.873 | -
6mthept2eACP[c][e]:nad[c]P+ oxidoreductase (A-specific) | 6-methyl-trans-hept-2-enoyl-ACP + H+ + NADPH => 6-methyl-heptanoyl-ACP + NADP+ | cytosol | 1.3.1.10 | Bacillus_velezensis_AS433__.RAST.CDS.873 | -
6-methyl-heptanoyl-ACPmalonyl-[acyl-carrier-protein] C-acyltransferase (decarboxylating) | 6-methyl-heptanoyl-ACP + H+ + Malonyl-[acyl-carrier protein] => 8-methyl-3-oxo-nonanoyl-ACP + acyl carrier protein + CO2 | cytosol | 2.3.1.41 | (Bacillus_velezensis_AS433__.RAST.CDS.1037 or Bacillus_velezensis_AS433__.RAST.CDS.1138) and (Bacillus_velezensis_AS433__.RAST.CDS.1139 or Bacillus_velezensis_AS433__.RAST.CDS.578 or Bacillus_velezensis_AS433__.RAST.CDS.697) | -
8-methyl-3-oxo-nonanoyl-ACPNADP+ oxidoreductase | 8-methyl-3-oxo-nonanoyl-ACP + H+ + NADPH <=> 8-methyl-3-hydroxy-nonanoyl-ACP + NADP+ | cytosol | 1.1.1.100 | Bacillus_velezensis_AS433__.RAST.CDS.3700 or Bacillus_velezensis_AS433__.RAST.CDS.2001 or Bacillus_velezensis_AS433__.RAST.CDS.2356 or Bacillus_velezensis_AS433__.RAST.CDS.699 or Bacillus_velezensis_AS433__.RAST.CDS.3097 or Bacillus_velezensis_AS433__.RAST.CDS.2823 or Bacillus_velezensis_AS433__.RAST.CDS.3696 or Bacillus_velezensis_AS433__.RAST.CDS.1678 | -
6-methyl-trans-hept-2-enoyl-ACPNAD+ oxidoreductase (A-specific) | 6-methyl-trans-hept-2-enoyl-ACP + H+ + NADH => 6-methyl-heptanoyl-ACP + NAD+ | cytosol | 1.3.1.9 | Bacillus_velezensis_AS433__.RAST.CDS.1179 | -
enoyl-[acyl-carrier-protein] reductase (NADH) (n-C8:0) | H+ + NADH + trans-Oct-2-enoyl-[acyl-carrier protein] => NAD+ + Octanoyl-ACP (n-C8:0ACP) | cytosol | 1.3.1.9 | Bacillus_velezensis_AS433__.RAST.CDS.1179 | -
3-oxoacyl-[acyl-carrier-protein] synthase (n-C10:0) | H+ + Malonyl-[acyl-carrier protein] + Octanoyl-ACP (n-C8:0ACP) => 3-Oxodecanoyl-[acyl-carrier protein] + acyl carrier protein + CO2 | cytosol | 2.3.1.41 | (Bacillus_velezensis_AS433__.RAST.CDS.697 or Bacillus_velezensis_AS433__.RAST.CDS.578 or Bacillus_velezensis_AS433__.RAST.CDS.1139) and (Bacillus_velezensis_AS433__.RAST.CDS.1037 or Bacillus_velezensis_AS433__.RAST.CDS.1138) | -
3-oxoacyl-[acyl-carrier-protein] reductase (n-C10:0) | 3-Oxodecanoyl-[acyl-carrier protein] + H+ + NADPH <=> (R)-3-Hydroxydecanoyl-[acyl-carrier protein] + NADP+ | cytosol | 1.1.1.100 | Bacillus_velezensis_AS433__.RAST.CDS.3097 or Bacillus_velezensis_AS433__.RAST.CDS.2823 or Bacillus_velezensis_AS433__.RAST.CDS.3696 or Bacillus_velezensis_AS433__.RAST.CDS.1678 or Bacillus_velezensis_AS433__.RAST.CDS.3700 or Bacillus_velezensis_AS433__.RAST.CDS.2001 or Bacillus_velezensis_AS433__.RAST.CDS.699 or Bacillus_velezensis_AS433__.RAST.CDS.2356 | -
enoyl-[acyl-carrier-protein] reductase (NADPH) (n-C8:0) | H+ + NADPH + trans-Oct-2-enoyl-[acyl-carrier protein] => NADP+ + Octanoyl-ACP (n-C8:0ACP) | cytosol | 1.3.1.10 | Bacillus_velezensis_AS433__.RAST.CDS.873 | -
8mtnon2eACP[c][e]:nad[c]P+ oxidoreductase (A-specific) | 8-methyl-trans-non-2-enoyl-ACP + H+ + NADPH => 8-methyl-nonanoyl-ACP + NADP+ | cytosol | 1.3.1.10 | Bacillus_velezensis_AS433__.RAST.CDS.873 | -
8-methyl-nonanoyl-ACPmalonyl-[acyl-carrier-protein] C-acyltransferase (decarboxylating) | 8-methyl-nonanoyl-ACP + H+ + Malonyl-[acyl-carrier protein] => 10-methyl-3-oxo-undecanoyl-ACP + acyl carrier protein + CO2 | cytosol | 2.3.1.41 | (Bacillus_velezensis_AS433__.RAST.CDS.1037 or Bacillus_velezensis_AS433__.RAST.CDS.1138) and (Bacillus_velezensis_AS433__.RAST.CDS.697 or Bacillus_velezensis_AS433__.RAST.CDS.578 or Bacillus_velezensis_AS433__.RAST.CDS.1139) | -
10-methyl-3-oxo-undecanoyl-ACPNADP+ oxidoreductase | 10-methyl-3-oxo-undecanoyl-ACP + H+ + NADPH <=> 10-methyl-3-hydroxy-undecanoyl-ACP + NADP+ | cytosol | 1.1.1.100 | Bacillus_velezensis_AS433__.RAST.CDS.699 or Bacillus_velezensis_AS433__.RAST.CDS.2356 or Bacillus_velezensis_AS433__.RAST.CDS.2001 or Bacillus_velezensis_AS433__.RAST.CDS.3700 or Bacillus_velezensis_AS433__.RAST.CDS.3696 or Bacillus_velezensis_AS433__.RAST.CDS.1678 or Bacillus_velezensis_AS433__.RAST.CDS.2823 or Bacillus_velezensis_AS433__.RAST.CDS.3097 | -
8-methyl-trans-non-2-enoyl-ACPNAD+ oxidoreductase (A-specific) | 8-methyl-trans-non-2-enoyl-ACP + H+ + NADH => 8-methyl-nonanoyl-ACP + NAD+ | cytosol | 1.3.1.9 | Bacillus_velezensis_AS433__.RAST.CDS.1179 | -
3-hydroxyacyl-CoA dehydratase (3-hydroxyisobutyryl-CoA) | 2-Methylprop-2-enoyl-CoA + H2O => (S)-3-Hydroxyisobutyryl-CoA | cytosol | 4.2.1.17 | Bacillus_velezensis_AS433__.RAST.CDS.1005 or Bacillus_velezensis_AS433__.RAST.CDS.1805 or Bacillus_velezensis_AS433__.RAST.CDS.2346 or Bacillus_velezensis_AS433__.RAST.CDS.2736 | -
2-Methylprop-2-enoyl-CoA (2-Methylbut-2-enoyl-CoA) | 2-methylcrotonoyl-CoA(4-) + H2O <=> (2S,3S)-3-hydroxy-2-methylbutanoyl-CoA(4-) | cytosol | 4.2.1.17 | (Bacillus_velezensis_AS433__.RAST.CDS.2736 or Bacillus_velezensis_AS433__.RAST.CDS.2346 or Bacillus_velezensis_AS433__.RAST.CDS.1805 or Bacillus_velezensis_AS433__.RAST.CDS.1005) or Bacillus_velezensis_AS433__.RAST.CDS.3165 | -
3-hydroxyacyl-CoA dehydrogenase (2-Methylacetoacetyl-CoA) | (2S,3S)-3-hydroxy-2-methylbutanoyl-CoA(4-) + NAD+ <=> 2-methylacetoacetyl-CoA(4-) + H+ + NADH | cytosol | 1.1.1.35 | Bacillus_velezensis_AS433__.RAST.CDS.3165 and Bacillus_velezensis_AS433__.RAST.CDS.3165 | -
Fatty-Acid- Coenzyme A Ligase (Tetradecanoate) | ATP + CoA + tetradecanoate (n-C14:0) => AMP + Diphosphate + Tetradecanoyl-CoA (n-C14:0CoA) | cytosol | 6.2.1.3 | Bacillus_velezensis_AS433__.RAST.CDS.1945 or Bacillus_velezensis_AS433__.RAST.CDS.2738 or Bacillus_velezensis_AS433__.RAST.CDS.2357 or Bacillus_velezensis_AS433__.RAST.CDS.409 or Bacillus_velezensis_AS433__.RAST.CDS.1053 or Bacillus_velezensis_AS433__.RAST.CDS.1045 or Bacillus_velezensis_AS433__.RAST.CDS.1944 or Bacillus_velezensis_AS433__.RAST.CDS.1967 | -
C160 Fatty Acid Activation | ATP + CoA + Hexadecanoate (n-C16:0) => AMP + Palmitoyl-CoA (n-C16:0CoA) + Diphosphate | cytosol | 6.2.1.3 | Bacillus_velezensis_AS433__.RAST.CDS.1945 or Bacillus_velezensis_AS433__.RAST.CDS.2738 or Bacillus_velezensis_AS433__.RAST.CDS.2357 or Bacillus_velezensis_AS433__.RAST.CDS.1053 or Bacillus_velezensis_AS433__.RAST.CDS.1045 or Bacillus_velezensis_AS433__.RAST.CDS.1944 or Bacillus_velezensis_AS433__.RAST.CDS.1967 or Bacillus_velezensis_AS433__.RAST.CDS.409 | -
Fatty-Acid- Coenzyme A Ligase (Hexadecenoate) | ATP + CoA + Hexadecenoate (n-C16:1) <=> AMP + Hexadecenoyl-CoA (n-C16:1CoA) + Diphosphate | cytosol | - | Bacillus_velezensis_AS433__.RAST.CDS.2738 or Bacillus_velezensis_AS433__.RAST.CDS.1945 or Bacillus_velezensis_AS433__.RAST.CDS.2357 or Bacillus_velezensis_AS433__.RAST.CDS.1053 or Bacillus_velezensis_AS433__.RAST.CDS.1045 or Bacillus_velezensis_AS433__.RAST.CDS.1944 or Bacillus_velezensis_AS433__.RAST.CDS.1967 or Bacillus_velezensis_AS433__.RAST.CDS.409 | -
C180 Fatty Acid Activation | ATP + CoA + octadecanoate (n-C18:0) => AMP + Diphosphate + Stearoyl-CoA (n-C18:0CoA) | cytosol | 6.2.1.3 | Bacillus_velezensis_AS433__.RAST.CDS.2738 or Bacillus_velezensis_AS433__.RAST.CDS.1945 or Bacillus_velezensis_AS433__.RAST.CDS.2357 or Bacillus_velezensis_AS433__.RAST.CDS.409 or Bacillus_velezensis_AS433__.RAST.CDS.1944 or Bacillus_velezensis_AS433__.RAST.CDS.1045 or Bacillus_velezensis_AS433__.RAST.CDS.1053 or Bacillus_velezensis_AS433__.RAST.CDS.1967 | -
C181 Fatty Acid Activation | ATP + CoA + octadecenoate (n-C18:1) => AMP + Octadecenoyl-CoA (n-C18:1CoA) + Diphosphate | cytosol | 6.2.1.3 | Bacillus_velezensis_AS433__.RAST.CDS.2357 or Bacillus_velezensis_AS433__.RAST.CDS.2738 or Bacillus_velezensis_AS433__.RAST.CDS.1945 or Bacillus_velezensis_AS433__.RAST.CDS.409 or Bacillus_velezensis_AS433__.RAST.CDS.1967 or Bacillus_velezensis_AS433__.RAST.CDS.1053 or Bacillus_velezensis_AS433__.RAST.CDS.1045 or Bacillus_velezensis_AS433__.RAST.CDS.1944 | -
fatty-acid--CoA ligase (ANTEISO15) | ATP + CoA + Fatty acid (Anteiso-C15:0) <=> fa4coa,Anteiso-C15:0 CoA Anteisopentadecanoyl-CoA + AMP + Diphosphate | cytosol | 6.2.1.3 | Bacillus_velezensis_AS433__.RAST.CDS.1945 or Bacillus_velezensis_AS433__.RAST.CDS.2738 or Bacillus_velezensis_AS433__.RAST.CDS.2357 or Bacillus_velezensis_AS433__.RAST.CDS.1944 or Bacillus_velezensis_AS433__.RAST.CDS.1045 or Bacillus_velezensis_AS433__.RAST.CDS.1053 or Bacillus_velezensis_AS433__.RAST.CDS.1967 or Bacillus_velezensis_AS433__.RAST.CDS.409 | -
fatty-acid--CoA ligase (ANTEISO17) | ATP + CoA + Fatty acid (Anteiso-C17:0) <=> fa12coa,Anteiso-C17:0 CoA Anteisoheptadecanoyl-CoA + AMP + Diphosphate | cytosol | 6.2.1.3 | Bacillus_velezensis_AS433__.RAST.CDS.2738 or Bacillus_velezensis_AS433__.RAST.CDS.1945 or Bacillus_velezensis_AS433__.RAST.CDS.2357 or Bacillus_velezensis_AS433__.RAST.CDS.409 or Bacillus_velezensis_AS433__.RAST.CDS.1053 or Bacillus_velezensis_AS433__.RAST.CDS.1045 or Bacillus_velezensis_AS433__.RAST.CDS.1944 or Bacillus_velezensis_AS433__.RAST.CDS.1967 | -
fatty-acid--CoA ligase (ISO14) | ATP + CoA + Fatty acid (Iso-C14:0) <=> AMP + fa1coa,Iso-C14:0 CoA Isotetradecanoyl-CoA + Diphosphate | cytosol | 6.2.1.3 | Bacillus_velezensis_AS433__.RAST.CDS.1967 or Bacillus_velezensis_AS433__.RAST.CDS.1045 or Bacillus_velezensis_AS433__.RAST.CDS.1053 or Bacillus_velezensis_AS433__.RAST.CDS.1944 or Bacillus_velezensis_AS433__.RAST.CDS.409 or Bacillus_velezensis_AS433__.RAST.CDS.2357 or Bacillus_velezensis_AS433__.RAST.CDS.1945 or Bacillus_velezensis_AS433__.RAST.CDS.2738 | -
fatty-acid--CoA ligase (ISO15) | ATP + CoA + Fatty acid (Iso-C15:0) <=> AMP + fa3coa,Iso-C15:0 CoA Isopentadecanoyl-CoA + Diphosphate | cytosol | 6.2.1.3 | Bacillus_velezensis_AS433__.RAST.CDS.409 or Bacillus_velezensis_AS433__.RAST.CDS.1944 or Bacillus_velezensis_AS433__.RAST.CDS.1053 or Bacillus_velezensis_AS433__.RAST.CDS.1045 or Bacillus_velezensis_AS433__.RAST.CDS.1967 or Bacillus_velezensis_AS433__.RAST.CDS.1945 or Bacillus_velezensis_AS433__.RAST.CDS.2738 or Bacillus_velezensis_AS433__.RAST.CDS.2357 | -
fatty-acid--CoA ligase (ISO16) | ATP + CoA + Fatty acid (iso-C16:0) <=> AMP + fa6coa,Iso-C16:0 CoA Isohexadecanoyl-CoA + Diphosphate | cytosol | 6.2.1.3 | Bacillus_velezensis_AS433__.RAST.CDS.2357 or Bacillus_velezensis_AS433__.RAST.CDS.2738 or Bacillus_velezensis_AS433__.RAST.CDS.1945 or Bacillus_velezensis_AS433__.RAST.CDS.1967 or Bacillus_velezensis_AS433__.RAST.CDS.1053 or Bacillus_velezensis_AS433__.RAST.CDS.1045 or Bacillus_velezensis_AS433__.RAST.CDS.1944 or Bacillus_velezensis_AS433__.RAST.CDS.409 | -
fatty-acid--CoA ligase (ISO17) | ATP + CoA + Fatty acid (Iso-C17:0) <=> AMP + fa11coa, Iso-C17:0 CoA Isoheptadecanoyl-CoA + Diphosphate | cytosol | 6.2.1.3 | Bacillus_velezensis_AS433__.RAST.CDS.2357 or Bacillus_velezensis_AS433__.RAST.CDS.1945 or Bacillus_velezensis_AS433__.RAST.CDS.2738 or Bacillus_velezensis_AS433__.RAST.CDS.1967 or Bacillus_velezensis_AS433__.RAST.CDS.1944 or Bacillus_velezensis_AS433__.RAST.CDS.1053 or Bacillus_velezensis_AS433__.RAST.CDS.1045 or Bacillus_velezensis_AS433__.RAST.CDS.409 | -
3-hydroxyacyl-CoA dehydrogenase (acetoacetyl-CoA) | Acetoacetyl-CoA + H+ + NADH <=> (S)-3-hydroxybutanoyl-CoA(4-) + NAD+ | cytosol | 1.1.1.35 | Bacillus_velezensis_AS433__.RAST.CDS.3165 and Bacillus_velezensis_AS433__.RAST.CDS.3165 | -
3-hydroxyacyl-CoA dehydratase (3-hydroxybutanoyl-CoA) | (S)-3-hydroxybutanoyl-CoA(4-) <=> crotonoyl-CoA(4-) + H2O | cytosol | 4.2.1.17 | Bacillus_velezensis_AS433__.RAST.CDS.2346 or Bacillus_velezensis_AS433__.RAST.CDS.2736 or Bacillus_velezensis_AS433__.RAST.CDS.1005 or Bacillus_velezensis_AS433__.RAST.CDS.1805 | -
3-hydroxyacyl-CoA dehydrogenase (3-oxohexanoyl-CoA) | 3-Oxohexanoyl-CoA + H+ + NADH <=> (S)-3-Hydroxyhexanoyl-CoA + NAD+ | cytosol | 1.1.1.35 | Bacillus_velezensis_AS433__.RAST.CDS.3165 and Bacillus_velezensis_AS433__.RAST.CDS.3165 | -
3-hydroxyacyl-CoA dehydrogenase (3-oxooctanoyl-CoA) | 3-Oxooctanoyl-CoA + H+ + NADH <=> (S)-3-Hydroxyoctanoyl-CoA + NAD+ | cytosol | 1.1.1.35 | Bacillus_velezensis_AS433__.RAST.CDS.3165 and Bacillus_velezensis_AS433__.RAST.CDS.3165 | -
3-hydroxyacyl-CoA dehydratase (3-hydroxyoctanoyl-CoA) | (S)-3-Hydroxyoctanoyl-CoA <=> H2O + trans-Oct-2-enoyl-CoA | cytosol | 4.2.1.17 | Bacillus_velezensis_AS433__.RAST.CDS.1805 or Bacillus_velezensis_AS433__.RAST.CDS.1005 or Bacillus_velezensis_AS433__.RAST.CDS.2736 or Bacillus_velezensis_AS433__.RAST.CDS.2346 | -
3-hydroxyacyl-CoA dehydrogenase (3-oxodecanoyl-CoA) | 3-Oxodecanoyl-CoA + H+ + NADH <=> (S)-3-Hydroxydecanoyl-CoA + NAD+ | cytosol | 1.1.1.35 | Bacillus_velezensis_AS433__.RAST.CDS.3165 and Bacillus_velezensis_AS433__.RAST.CDS.3165 | -
3-hydroxyacyl-CoA dehydratase (3-hydroxydecanoyl-CoA) | (S)-3-Hydroxydecanoyl-CoA <=> trans-Dec-2-enoyl-CoA + H2O | cytosol | 4.2.1.17 | Bacillus_velezensis_AS433__.RAST.CDS.2736 or Bacillus_velezensis_AS433__.RAST.CDS.2346 or Bacillus_velezensis_AS433__.RAST.CDS.1805 or Bacillus_velezensis_AS433__.RAST.CDS.1005 | -
3-hydroxyacyl-CoA dehydrogenase (3-oxododecanoyl-CoA) | 3-Oxododecanoyl-CoA + H+ + NADH <=> (S)-3-Hydroxydodecanoyl-CoA + NAD+ | cytosol | 1.1.1.35 | Bacillus_velezensis_AS433__.RAST.CDS.3165 and Bacillus_velezensis_AS433__.RAST.CDS.3165 | -
3-hydroxyacyl-CoA dehydratase (3-hydroxydodecanoyl-CoA) | (S)-3-Hydroxydodecanoyl-CoA <=> trans-Dodec-2-enoyl-CoA + H2O | cytosol | 4.2.1.17 | Bacillus_velezensis_AS433__.RAST.CDS.1805 or Bacillus_velezensis_AS433__.RAST.CDS.1005 or Bacillus_velezensis_AS433__.RAST.CDS.2736 or Bacillus_velezensis_AS433__.RAST.CDS.2346 | -
3-hydroxyacyl-CoA dehydrogenase (3-oxotetradecanoyl-CoA) | 3-Oxotetradecanoyl-CoA + H+ + NADH <=> (S)-3-Hydroxytetradecanoyl-CoA + NAD+ | cytosol | 1.1.1.35 | Bacillus_velezensis_AS433__.RAST.CDS.3165 and Bacillus_velezensis_AS433__.RAST.CDS.3165 | -
3-hydroxyacyl-CoA dehydratase (3-hydroxytetradecanoyl-CoA) | (S)-3-Hydroxytetradecanoyl-CoA <=> H2O + trans-Tetradec-2-enoyl-CoA | cytosol | 4.2.1.17 | Bacillus_velezensis_AS433__.RAST.CDS.2736 or Bacillus_velezensis_AS433__.RAST.CDS.2346 or Bacillus_velezensis_AS433__.RAST.CDS.1805 or Bacillus_velezensis_AS433__.RAST.CDS.1005 | -
3-hydroxyacyl-CoA dehydrogenase (3-oxohexadecanoyl-CoA) | 3-oxopalmitoyl-CoA(4-) + H+ + NADH <=> (S)-3-Hydroxyhexadecanoyl-CoA + NAD+ | cytosol | 1.1.1.35 | Bacillus_velezensis_AS433__.RAST.CDS.3165 and Bacillus_velezensis_AS433__.RAST.CDS.3165 | -
3-hydroxyacyl-CoA dehydratase (3-hydroxyhexadecanoyl-CoA) | (S)-3-Hydroxyhexadecanoyl-CoA <=> H2O + trans-Hexadec-2-enoyl-CoA | cytosol | 4.2.1.17 | Bacillus_velezensis_AS433__.RAST.CDS.2736 or Bacillus_velezensis_AS433__.RAST.CDS.2346 or Bacillus_velezensis_AS433__.RAST.CDS.1805 or Bacillus_velezensis_AS433__.RAST.CDS.1005 | -
3-hydroxyadipyl-CoA dehydrogenase (NADH) | (3S)-3-Hydroxyadipyl-CoA + NAD+ => H+ + NADH + 3-Oxoadipyl-CoA | cytosol | 1.1.1.35 | Bacillus_velezensis_AS433__.RAST.CDS.3165 and Bacillus_velezensis_AS433__.RAST.CDS.3165 | -
beta-ketoacyl-ACP synthase | Acetyl-ACP + H+ + Malonyl-[acyl-carrier protein] => acyl carrier protein + Acetoacetyl-ACP + CO2 | cytosol | 2.3.1.41 | (Bacillus_velezensis_AS433__.RAST.CDS.1037 or Bacillus_velezensis_AS433__.RAST.CDS.1138) and (Bacillus_velezensis_AS433__.RAST.CDS.578 or Bacillus_velezensis_AS433__.RAST.CDS.1139 or Bacillus_velezensis_AS433__.RAST.CDS.697) | -
3-oxoacyl-[acyl-carrier-protein] reductase (n-C4:0) | Acetoacetyl-ACP + H+ + NADPH <=> (3R)-3-Hydroxyacyl-[acyl-carrier protein] + NADP+ | cytosol | 1.1.1.100 | Bacillus_velezensis_AS433__.RAST.CDS.3097 or Bacillus_velezensis_AS433__.RAST.CDS.2823 or Bacillus_velezensis_AS433__.RAST.CDS.1678 or Bacillus_velezensis_AS433__.RAST.CDS.3696 or Bacillus_velezensis_AS433__.RAST.CDS.3700 or Bacillus_velezensis_AS433__.RAST.CDS.2001 or Bacillus_velezensis_AS433__.RAST.CDS.2356 or Bacillus_velezensis_AS433__.RAST.CDS.699 | -

Subsystem: Fatty acid synthesis